2764712.3 (emmamglass/ProbioticsAndWomensHealth): Amino sugar and nucleotide sugar metabolism
Organism: Lentihominibacter faecis
9 reactions and 10 genes.
The model file names no subsystems; reactions are grouped by the subsystem or pathway that their identifiers have in BiGG, VMH, KEGG or MetaCyc, so a group may be only a fragment of its pathway.
Gene identifiers with a prefix, such as xal:XALC_2701, appear to be sequence matches in KEGG and can belong to other species.

reaction | equation | compartment | EC | gene rule | PMID
rxn07476_c: Udp-4-Deoxy-4-Formamido-L-Arabinose:Undecaprenyl-Phosphate 4-Deoxy-4-Formamido-L-Arabinosyltransferase | Undecaprenylphosphate + UDP-L-Ara4FN + H+ ⇌ Undecaprenyl phosphate alpha-L-Ara4FN + UDP | cytosol | 2.4.2.-, 2.7.8.30 | xal:XALC_2701 | -
rxn02285_c: UDP-N-acetylmuramate:NADP+ oxidoreductase | NADP + UDP-MurNAc ⇌ UDP-N-acetylglucosamine enolpyruvate + NADPH + H+ | cytosol | 1.1.1.158, 1.3.1.98 | amic:Ami3637_01945 | -
rxn02284_c: UDP-N-acetylmuramate:NADP+ oxidoreductase | UDP-MurNAc + NAD ⇌ NADH + H+ + UDP-N-acetylglucosamine enolpyruvate | cytosol | 1.1.1.158, 1.3.1.98 | amic:Ami3637_01945 | -
rxn15005_c: chitobiose N-acetylglucosaminohydrolase | Chitobiose + H2O ⇌ 2 N-Acetyl-beta-D-glucosamine | cytosol | 3.2.1.52 | erm:EYR00_13495 or fgg:FSB75_00750 | -
rxn32450_c: Phosphoglucosamine Mutase | D-Glucosamine phosphate ⇌ D-Glucosamine1-phosphate | cytosol | 5.4.2.10 | abut:Ami103574_02270 or amij:EQM06_01215 | -
rxn30020_c: Glucosamine-1-Phosphate N-Acetyltransferase | D-Glucosamine1-phosphate + Acetyl-CoA → CoA + H+ + N-Acetyl-D-glucosamine1-phosphate | cytosol | 2.3.1.157 | amic:Ami3637_02245 | -
rxn30068_c: Udp-N-Acetylglucosamine Diphosphorylase | N-Acetyl-D-glucosamine1-phosphate + UTP ⇌ PPi + UDP-N-acetylglucosamine | cytosol | 2.7.7.23 | amic:Ami3637_02245 | -
rxn16543_c: Udp-N-Acetylglucosamine Hydro-Lyase (Inverting; Udp-2-Acetamido-2,6-Dideoxy-Beta-L-Arabino-Hexos-4-Ulose-Forming) | UDP-N-acetylglucosamine → UDP-2-acetamido-2,6-dideoxy-beta-L-arabino-4-hexulose + H2O | cytosol | 4.2.1.115 | halp:DOS48_05285 | -
rxn00461_c: Phosphoenolpyruvate:Udp-N-Acetyl-D-Glucosamine 1-Carboxyvinyl-Transferase | UDP-N-acetylglucosamine + Phosphoenolpyruvate → UDP-N-acetylglucosamine enolpyruvate + Phosphate | cytosol | 2.5.1.7 | amij:EQM06_02185 or ske:Sked_13300 | -

Genes: xal:XALC_2701, amic:Ami3637_01945, erm:EYR00_13495, fgg:FSB75_00750, halp:DOS48_05285, amij:EQM06_02185, ske:Sked_13300, amic:Ami3637_02245, abut:Ami103574_02270, amij:EQM06_01215